L-lysine biosynthesis via AAA pathway in Colletotrichum chlorophyti

Class: Amino-acid biosynthesis. Proteins placed by automatic annotation (unreviewed entries).

Sub-pathway: L-alpha-aminoadipate from 2-oxoglutarate
Step 1 of 5: homocitrate synthase (EC 2.3.3.14). Genes: CCHL11_08364 (A0A1Q8RF58)
  acetyl-CoA + 2-oxoglutarate + H2O = (2R)-homocitrate + CoA + H(+) [RHEA:12929]
Step 3 of 5: homoaconitate hydratase (EC 4.2.1.36). Genes: CCHL11_04634 (A0A1Q8RRX0)
  (2R,3S)-homoisocitrate = cis-homoaconitate + H2O [RHEA:15485]

Sub-pathway: L-lysine from L-alpha-aminoadipate (fungal route)
Step 1 of 3: L-aminoadipate-semialdehyde dehydrogenase (EC 1.2.1.31); L-2-aminoadipate reductase (EC 1.2.1.95). Genes: CCHL11_04973 (A0A1Q8S2M4)
  (S)-2-amino-6-oxohexanoate + NAD(+) + H2O = L-2-aminoadipate + NADH + 2 H(+) [RHEA:12308]
  (S)-2-amino-6-oxohexanoate + NADP(+) + H2O = L-2-aminoadipate + NADPH + 2 H(+) [RHEA:12304]
  (S)-2-amino-6-oxohexanoate + AMP + diphosphate + NADP(+) = L-2-aminoadipate + NADPH + ATP + H(+) [RHEA:46936]
Step 3 of 3: saccharopine dehydrogenase (NAD(+), L-lysine-forming) (EC 1.5.1.7). Genes: CCHL11_08386 (A0A1Q8REW1)
  L-saccharopine + NAD(+) + H2O = L-lysine + 2-oxoglutarate + NADH + H(+) [RHEA:12440]
